One subsystem of EMBL GEMs Maribacter antarcticus DSM 21422, a genome-scale metabolic model of Maribacter antarcticus DSM 21422: 90 reactions and 45 genes.
The model file names no subsystems; reactions are grouped by the subsystem or pathway that their identifiers have in BiGG, VMH, KEGG or MetaCyc, so a group may be only a fragment of its pathway.

1. Adenylate kinase, EC 2.7.4.3
   AMP + ATP ⇌ 2 ADP  (cytosol)
   Genes: WP_084273500.1

2. Adentylate kinase (GTP), EC 2.7.4.4
   AMP + GTP ⇌ ADP + GDP  (cytosol)
   Genes: WP_027077288.1 or WP_084273500.1

3. Ap4A synthetase, EC 2.7.7
   2 ATP + H+ → P1,P4-Bis(5'-adenosyl) tetraphosphate + Diphosphate  (cytosol)
   Genes: WP_027077656.1

4. Ap4A hydrolase, EC 3.6.1.41
   P1,P4-Bis(5'-adenosyl) tetraphosphate + H2O → 2 ADP + 2 H+  (cytosol)

5. ATP amine hydrolysis (spontaneous), EC 3.5.4.18
   ATP + H+ + H2O → ITP + Ammonium  (cytosol)
   Genes: none (spontaneous)

6. Adentylate kinase (ITP)
   AMP + ITP ⇌ ADP + IDP  (cytosol)
   Genes: WP_084273500.1

7. Nucleoside-triphosphatase (ITP), EC 3.6.1.5
   H2O + ITP → H+ + IDP + Phosphate  (cytosol)
   Genes: WP_027077347.1

8. Nucleoside triphosphate pyrophosphorylase (itp), EC 3.6.1.8
   H2O + ITP → H+ + IMP + Diphosphate  (cytosol)
   Genes: WP_027075736.1 or WP_027078642.1

9. Cytosine deaminase, EC 3.5.4.1
   Cytosine + H+ + H2O → Ammonium + Uracil  (cytosol)
   Genes: WP_027077279.1

10. Deoxyuridine phosphorylase, EC 2.4.2.4
   Deoxyuridine + Phosphate ⇌ 2-Deoxy-D-ribose 1-phosphate + Uracil  (cytosol)
   Genes: WP_027077057.1

11. Purine-nucleoside phosphorylase (Deoxyadenosine), EC 2.4.2.1
   Deoxyadenosine + Phosphate ⇌ 2-Deoxy-D-ribose 1-phosphate + Adenine  (cytosol)
   Genes: WP_027077057.1

12. Purine-nucleoside phosphorylase (Deoxyguanosine), EC 2.4.2.4
   Deoxyguanosine + Phosphate ⇌ 2-Deoxy-D-ribose 1-phosphate + Guanine  (cytosol)
   Genes: WP_027077057.1

13. Purine-nucleoside phosphorylase (Deoxyinosine), EC 2.4.2.4
   Deoxyinosine + Phosphate ⇌ 2-Deoxy-D-ribose 1-phosphate + Hypoxanthine  (cytosol)
   Genes: WP_027077057.1

14. Hypoxanthine dehydrogenase, EC 1.17.1.4
   H2O + Hypoxanthine + NAD+ → H+ + NADH + Xanthine  (cytosol)
   Genes: WP_027075822.1 or WP_027075823.1 or WP_027077604.1

15. Purine-nucleoside phosphorylase (Xanthosine), EC 2.4.2.1
   Phosphate + Xanthosine ⇌ Alpha-D-Ribose 1-phosphate + Xanthine  (cytosol)
   Genes: WP_027077057.1

16. Purine-nucleoside phosphorylase (Adenosine), EC 2.4.2.1
   Adenosine + Phosphate ⇌ Adenine + Alpha-D-Ribose 1-phosphate  (cytosol)
   Genes: WP_027077057.1

17. Adenine deaminase, EC 3.5.4.2
   Adenine + H+ + H2O → Hypoxanthine + Ammonium  (cytosol)
   Genes: WP_084273476.1

18. Purine-nucleoside phosphorylase (Inosine), EC 2.4.2.15
   Inosine + Phosphate ⇌ Hypoxanthine + Alpha-D-Ribose 1-phosphate  (cytosol)
   Genes: WP_027077057.1

19. Purine-nucleoside phosphorylase (Guanosine), EC 2.4.2.15
   Guanosine + Phosphate ⇌ Guanine + Alpha-D-Ribose 1-phosphate  (cytosol)
   Genes: WP_027077057.1

20. Guanine deaminase, EC 3.5.4.3
   Guanine + H+ + H2O → Ammonium + Xanthine  (cytosol)
   Genes: WP_027077671.1

21. Xanthine dehydrogenase, EC 1.17.1.4
   H2O + NAD+ + Xanthine → H+ + NADH + Urate  (cytosol)
   Genes: WP_027075822.1 or WP_027075823.1 or WP_027077604.1

22. Guanine phosphoribosyltransferase, EC 2.4.2.8
   Guanine + 5-Phospho-alpha-D-ribose 1-diphosphate → GMP + Diphosphate  (cytosol)
   Genes: WP_027078517.1

23. Guanylate kinase (GMP:ATP), EC 2.7.4.8
   ATP + GMP ⇌ ADP + GDP  (cytosol)
   Genes: WP_027077288.1

24. 5'-nucleotidase (GMP), EC 3.1.3.5
   GMP + H2O → Guanosine + Phosphate  (cytosol)
   Genes: WP_027075784.1

25. Pyrimidine-nucleoside phosphorylase (uracil), EC 2.4.2.3
   Phosphate + Uridine ⇌ Alpha-D-Ribose 1-phosphate + Uracil  (cytosol)
   Genes: WP_027076117.1

26. Uracil phosphoribosyltransferase, EC 2.4.2.9
   5-Phospho-alpha-D-ribose 1-diphosphate + Uracil → Diphosphate + UMP  (cytosol)
   Genes: WP_027075401.1 or WP_027078865.1

27. 5'-nucleotidase (UMP), EC 3.1.3.5
   H2O + UMP → Phosphate + Uridine  (cytosol)
   Genes: WP_027075784.1 or WP_027078334.1

28. Uridine kinase  ATPUridine, EC 2.7.1.48
   ATP + Uridine → ADP + H+ + UMP  (cytosol)
   Genes: WP_027077860.1

29. UMP kinase, EC 2.7.4.4
   ATP + UMP ⇌ ADP + UDP  (cytosol)
   Genes: WP_027075394.1 or WP_027076820.1 or WP_027078192.1

30. Uridine kinase (GTP:Uridine), EC 2.7.1.48
   GTP + Uridine → GDP + H+ + UMP  (cytosol)
   Genes: WP_027077860.1

31. Adenine phosphoribosyltransferase, EC 2.4.2.8
   Adenine + 5-Phospho-alpha-D-ribose 1-diphosphate → AMP + Diphosphate  (cytosol)
   Genes: WP_027078517.1

32. Cytidylate kinase (CMP), EC 2.7.4.25
   ATP + CMP ⇌ ADP + CDP  (cytosol)
   Genes: WP_027075394.1 or WP_027076820.1

33. Nucleoside-diphosphate kinase (ATP:CDP), EC 2.7.4.6
   ATP + CDP ⇌ ADP + CTP  (cytosol)
   Genes: WP_027077878.1

34. Nucleoside-triphosphatase (CTP), EC 3.6.1.5
   CTP + H2O → CDP + H+ + Phosphate  (cytosol)
   Genes: WP_027077347.1

35. Pyruvate kinase(4), EC 2.7.1.40
   CDP + H+ + Phosphoenolpyruvate → CTP + Pyruvate  (cytosol)
   Genes: WP_027076722.1

36. Nucleoside triphosphate pyrophosphorylase (ctp), EC 3.6.1.8
   CTP + H2O → CMP + H+ + Diphosphate  (cytosol)
   Genes: WP_027078642.1

37. Ribonucleoside-diphosphate reductase (CDP), EC 1.17.4.1
   CDP + Reduced thioredoxin → DCDP + H2O + Oxidized thioredoxin  (cytosol)
   Genes: WP_027078099.1 or WP_027078597.1

38. Cytidylate kinase (dCMP), EC 2.7.4.25
   ATP + DCMP ⇌ ADP + DCDP  (cytosol)
   Genes: WP_027075394.1

39. Nucleoside-diphosphate kinase (ATP:dCDP), EC 2.7.4.6
   ATP + DCDP ⇌ ADP + DCTP  (cytosol)
   Genes: WP_027077878.1

40. Nucleoside triphosphate pyrophosphorylase (dctp), EC 3.6.1.65
   DCTP + H2O → DCMP + H+ + Diphosphate  (cytosol)
   Genes: WP_027078642.1

41. 5'-nucleotidase (dCMP), EC 3.1.3.89
   DCMP + H2O → Deoxycytidine + Phosphate  (cytosol)
   Genes: WP_027075784.1

42. Deoxycytidine deaminase, EC 3.5.4.5
   Deoxycytidine + H+ + H2O → Deoxyuridine + Ammonium  (cytosol)
   Genes: WP_027077412.1

43. Deoxyuridine kinase (ATP:Deoxyuridine), EC 2.7.1.21
   ATP + Deoxyuridine → ADP + DUMP + H+  (cytosol)
   Genes: WP_027076451.1

44. 5'-nucleotidase (dUMP), EC 3.1.3.89
   DUMP + H2O → Deoxyuridine + Phosphate  (cytosol)
   Genes: WP_027075784.1 or WP_027078334.1

45. Thymidylate synthase, EC 2.1.1.45
   DUMP + 5,10-Methylenetetrahydrofolate → 7,8-Dihydrofolate + DTMP  (cytosol)
   Genes: WP_027076144.1 or WP_027077393.1

46. DTMP kinase, EC 2.7.4.9
   ATP + DTMP ⇌ ADP + DTDP  (cytosol)

47. Nucleoside-diphosphate kinase (ATP:dTDP), EC 2.7.4.6
   ATP + DTDP ⇌ ADP + DTTP  (cytosol)
   Genes: WP_027077878.1

48. Nucleoside triphosphate pyrophosphorylase (dttp), EC 3.6.1.19
   DTTP + H2O → DTMP + H+ + Diphosphate  (cytosol)
   Genes: WP_027078642.1

49. 5'-nucleotidase (dTMP), EC 3.1.3.89
   DTMP + H2O → Phosphate + Thymidine  (cytosol)
   Genes: WP_027075784.1 or WP_027078334.1

50. Thymidine kinase (ATP:thymidine), EC 2.7.1.21
   ATP + Thymidine → ADP + DTMP + H+  (cytosol)
   Genes: WP_027076451.1

51. Uridylate kinase (dUMP), EC 2.7.4.9
   ATP + DUMP ⇌ ADP + DUDP  (cytosol)
   Genes: WP_027075394.1 or WP_027078192.1

52. Nucleoside-diphosphate kinase (ATP:dUDP), EC 2.7.4.6
   ATP + DUDP ⇌ ADP + DUTP  (cytosol)
   Genes: WP_027077878.1

53. DUTP diphosphatase, EC 3.6.1.23
   DUTP + H2O → DUMP + H+ + Diphosphate  (cytosol)
   Genes: WP_027076595.1 or WP_027078642.1

54. Diguanylate cyclase
   2 GTP → 2 Diphosphate + Cyclic diguanosine monophosphate  (cytosol)
   Genes: WP_027076925.1 or WP_027077749.1 or WP_027078561.1 or WP_027078884.1 or WP_084273368.1 or WP_084273463.1

55. GTP amine hydrolysis (spontaneous)
   GTP + H+ + H2O → Ammonium + XTP  (cytosol)
   Genes: none (spontaneous)

56. Nucleoside triphosphate pyrophosphorylase (xtp), EC 3.6.1.66
   H2O + XTP → H+ + Diphosphate + Xanthosine 5'-phosphate  (cytosol)
   Genes: WP_027075736.1

57. 5'-nucleotidase (XMP), EC 3.1.3.5
   H2O + Xanthosine 5'-phosphate → Phosphate + Xanthosine  (cytosol)
   Genes: WP_027075784.1

58. Xanthosine hydrolase, EC 3.2.2.1
   H2O + Xanthosine → D-Ribose + Xanthine  (cytosol)
   Genes: WP_036195852.1

59. Inosine hydrolase, EC 3.2.2.8
   H2O + Inosine → Hypoxanthine + D-Ribose  (cytosol)
   Genes: WP_036195852.1

60. Linear diguanylate phosphodiesterase
   H2O + 5-Phosphoguanylyl(3->5)guanosine → 2 GMP + H+  (cytosol)

61. Nucleoside-diphosphate kinase (ATP:GDP), EC 2.7.4.6
   ATP + GDP ⇌ ADP + GTP  (cytosol)
   Genes: WP_027077878.1

62. Nucleoside-diphosphate kinase (ATP:UDP), EC 2.7.4.6
   ATP + UDP ⇌ ADP + UTP  (cytosol)
   Genes: WP_027077878.1

63. Nucleoside triphosphate pyrophosphorylase (utp), EC 3.6.1.8
   H2O + UTP → H+ + Diphosphate + UMP  (cytosol)
   Genes: WP_027078642.1

64. Nicotinate-nucleotide adenylyltransferase, EC 2.7.7.18
   ATP + H+ + Nicotinate D-ribonucleotide ⇌ Deamino-NAD+ + Diphosphate  (cytosol)
   Genes: WP_027077287.1

65. 5'-nucleotidase (CMP), EC 3.1.3.91
   CMP + H2O → Cytidine + Phosphate  (cytosol)
   Genes: WP_027075784.1 or WP_027077030.1

66. Cytidine deaminase, EC 3.5.4.5
   Cytidine + H+ + H2O → Ammonium + Uridine  (cytosol)
   Genes: WP_027077412.1

67. ATP:cytidine 5'-phosphotransferase, EC 2.7.1.48
   ATP + Cytidine → ADP + CMP + H+  (cytosol)
   Genes: WP_027077860.1

68. Cytidine kinase (GTP), EC 2.7.1.48
   Cytidine + GTP → CMP + GDP + H+  (cytosol)
   Genes: WP_027077860.1

69. 5'-nucleotidase (AMP), EC 3.1.3.5
   AMP + H2O → Adenosine + Phosphate  (cytosol)
   Genes: WP_027075784.1 or WP_027077030.1

70. Adenosine kinase, EC 2.7.1.74
   Adenosine + ATP → ADP + AMP + H+  (cytosol)
   Genes: WP_027076716.1 or WP_027077382.1 or WP_084273500.1

71. Nucleoside-triphosphatase (GTP), EC 3.6.5.6
   GTP + H2O → GDP + H+ + Phosphate  (cytosol)
   Genes: WP_027077347.1

72. Nucleoside triphosphate pyrophosphorylase (gtp), EC 3.6.1.8
   GTP + H2O → GMP + H+ + Diphosphate  (cytosol)
   Genes: WP_027078642.1

73. Nucleoside triphosphate pyrophosphorylase (atp), EC 3.6.1.8
   ATP + H2O → AMP + H+ + Diphosphate  (cytosol)
   Genes: WP_027078642.1

74. Pyruvate kinase(2), EC 2.7.1.40
   H+ + Phosphoenolpyruvate + UDP → Pyruvate + UTP  (cytosol)
   Genes: WP_027076722.1

75. Pyruvate kinase(3), EC 2.7.1.40
   GDP + H+ + Phosphoenolpyruvate → GTP + Pyruvate  (cytosol)
   Genes: WP_027076722.1

76. Ribonucleoside-diphosphate reductase (ADP), EC 1.17.4.1
   ADP + Reduced thioredoxin → DADP + H2O + Oxidized thioredoxin  (cytosol)
   Genes: WP_027078099.1 or WP_027078597.1

77. Deoxyadenylate kinase, EC 2.7.4.3
   ATP + DAMP ⇌ ADP + DADP  (cytosol)
   Genes: WP_027078628.1 or WP_084273500.1

78. Nucleoside-diphosphate kinase (ATP:dADP), EC 2.7.4.6
   ATP + DADP ⇌ ADP + DATP  (cytosol)
   Genes: WP_027077878.1

79. DATP amine hydrolysis (spontaneous)
   DATP + H+ + H2O → DITP + Ammonium  (cytosol)
   Genes: none (spontaneous)

80. Nucleoside triphosphate pyrophosphorylase (ditp), EC 3.6.1.66
   DITP + H2O → DIMP + H+ + Diphosphate  (cytosol)
   Genes: WP_027075736.1 or WP_027078642.1

81. 5'-nucleotidase (dIMP)
   DIMP + H2O → Deoxyinosine + Phosphate  (cytosol)

82. Nucleoside triphosphate pyrophosphorylase (datp), EC 3.6.1.19
   DATP + H2O → DAMP + H+ + Diphosphate  (cytosol)
   Genes: WP_027078642.1

83. 5'-nucleotidase (dAMP), EC 3.1.3.89
   DAMP + H2O → Deoxyadenosine + Phosphate  (cytosol)
   Genes: WP_027075784.1

84. Ribonucleoside-diphosphate reductase (GDP), EC 1.17.4.1
   GDP + Reduced thioredoxin → DGDP + H2O + Oxidized thioredoxin  (cytosol)
   Genes: WP_027078099.1 or WP_027078597.1

85. Deoxyguanylate kinase (dGMP:ATP), EC 2.7.4.8
   ATP + DGMP ⇌ ADP + DGDP  (cytosol)
   Genes: WP_027077288.1

86. Nucleoside-diphosphate kinase (ATP:dGDP), EC 2.7.4.6
   ATP + DGDP ⇌ ADP + DGTP  (cytosol)
   Genes: WP_027077878.1

87. Nucleoside triphosphate pyrophosphorylase (dgtp), EC 3.6.1.19
   DGTP + H2O → DGMP + H+ + Diphosphate  (cytosol)
   Genes: WP_027078642.1

88. 5'-nucleotidase (dGMP), EC 3.1.3.89
   DGMP + H2O → Deoxyguanosine + Phosphate  (cytosol)
   Genes: WP_027075784.1

89. Nucleoside triphosphate tripolyhydrolase, EC 3.1.5.1
   DGTP + H2O → Deoxyguanosine + Inorganic triphosphate  (cytosol)
   Genes: WP_027077282.1

90. Ribonucleoside-diphosphate reductase (UDP), EC 1.17.4.1
   Reduced thioredoxin + UDP → DUDP + H2O + Oxidized thioredoxin  (cytosol)
   Genes: WP_027078099.1 or WP_027078597.1

Genes: WP_084273476.1, WP_084273500.1, WP_027077288.1, WP_027076716.1, WP_027077382.1, WP_027078517.1, WP_027077656.1, WP_027077279.1, WP_027077412.1, WP_027077860.1, WP_027075394.1, WP_027076820.1, WP_027078628.1, WP_027076925.1, WP_027077749.1, WP_027078561.1, WP_027078884.1, WP_084273368.1, WP_084273463.1, WP_027076451.1, WP_027077057.1, WP_027076595.1, WP_027078642.1, WP_027077671.1, WP_027075822.1, WP_027075823.1, WP_027077604.1, WP_036195852.1, WP_027077878.1, WP_027077287.1, WP_027075784.1, WP_027078334.1, WP_027077030.1, WP_027077347.1, WP_027075736.1, WP_027077282.1, WP_027076722.1, WP_027076117.1, WP_027078099.1, WP_027078597.1, WP_027076144.1, WP_027077393.1, WP_027078192.1, WP_027075401.1, WP_027078865.1

Subsystem: Nucleotide Salvage Pathway